IMP biosynthesis via de novo pathway in Aliivibrio fischeri ES114

Class: Purine metabolism. Proteins placed by automatic annotation (unreviewed entries).

Sub-pathway: 5-amino-1-(5-phospho-D-ribosyl)imidazole-4-carboxamide from 5-amino-1-(5-phospho-D-ribosyl)imidazole-4-carboxylate
Step 2 of 2: adenylosuccinate lyase (EC 4.3.2.2). Genes: purB (VF_1786, Q5E3W5)
  (2S)-2-[5-amino-1-(5-phospho-beta-D-ribosyl)imidazole-4-carboxamido]succinate = 5-amino-1-(5-phospho-beta-D-ribosyl)imidazole-4-carboxamide + fumarate [RHEA:23920]
  N(6)-(1,2-dicarboxyethyl)-AMP = fumarate + AMP [RHEA:16853]

Sub-pathway: N(1)-(5-phospho-D-ribosyl)glycinamide from 5-phospho-alpha-D-ribose 1-diphosphate
Step 1 of 2: amidophosphoribosyltransferase (EC 2.4.2.14). Genes: purF (VF_1691, Q5E460)
  5-phospho-beta-D-ribosylamine + L-glutamate + diphosphate = 5-phospho-alpha-D-ribose 1-diphosphate + L-glutamine + H2O [RHEA:14905]
Step 2 of 2: phosphoribosylamine--glycine ligase (EC 6.3.4.13). Genes: purD (VF_2395, Q5E256)
  5-phospho-beta-D-ribosylamine + glycine + ATP = N(1)-(5-phospho-beta-D-ribosyl)glycinamide + ADP + phosphate + H(+) [RHEA:17453]

Sub-pathway: N(2)-formyl-N(1)-(5-phospho-D-ribosyl)glycinamide from N(1)-(5-phospho-D-ribosyl)glycinamide (10-formyl THF route)
Step 1 of 1: phosphoribosylglycinamide formyltransferase 1 (EC 2.1.2.2). Genes: purN (VF_1929, Q5E3H2)
  N(1)-(5-phospho-beta-D-ribosyl)glycinamide + (6R)-10-formyltetrahydrofolate = N(2)-formyl-N(1)-(5-phospho-beta-D-ribosyl)glycinamide + (6S)-5,6,7,8-tetrahydrofolate + H(+) [RHEA:15053]
